Gluconeogenesis in Phytopseudomonas punonensis

Class: Carbohydrate biosynthesis. Proteins placed by automatic annotation (unreviewed entries).

Member: pyruvate, water dikinase (EC 2.7.9.2). Genes: SAMN05216288_4361 (A0A1M7LRQ9)
  pyruvate + ATP + H2O = phosphoenolpyruvate + AMP + phosphate + 2 H(+) [RHEA:11364]
Member: glucose-6-phosphate isomerase (EC 5.3.1.9). Genes: pgi (SAMN05216288_1801, A0A1M7A7S6), pgi (SAMN05216288_3853, A0A1M7JTP9)
  alpha-D-glucose 6-phosphate = beta-D-fructose 6-phosphate [RHEA:11816]
Member: triose-phosphate isomerase (EC 5.3.1.1). Genes: tpiA (SAMN05216288_1040, A0A1M6XU53)
  D-glyceraldehyde 3-phosphate = dihydroxyacetone phosphate [RHEA:18585]
Member: phosphoenolpyruvate carboxykinase (ATP) (EC 4.1.1.49). Genes: pckA (SAMN05216288_4188, A0A1M7L2X5)
  oxaloacetate + ATP = phosphoenolpyruvate + ADP + CO2 [RHEA:18617]
